EMBL GEMs Acinetobacter bouvetii DSM 14964 CIP 107468: Anaplerotic Reactions
Organism: Acinetobacter bouvetii DSM 14964 CIP 107468
8 reactions and 10 genes.
The model file names no subsystems; reactions are grouped by the subsystem or pathway that their identifiers have in BiGG, VMH, KEGG or MetaCyc, so a group may be only a fragment of its pathway.

- Isocitrate → Glyoxylate + Succinate in the cytosol. Isocitrate lyase (EC 4.1.3.1), encoded by WP_005011365.1.
- Acetyl-CoA + Glyoxylate + H2O → Coenzyme A + H+ + L-Malate in the cytosol. Malate synthase (EC 2.3.3.9), encoded by WP_005009057.1.
- L-Malate + Nicotinamide adenine dinucleotide → CO2 + Nicotinamide adenine dinucleotide - reduced + Pyruvate in the cytosol. Malic enzyme (NAD) (EC 1.1.1.39), encoded by WP_005010131.1.
- L-Malate + Nicotinamide adenine dinucleotide phosphate → CO2 + Nicotinamide adenine dinucleotide phosphate - reduced + Pyruvate in the cytosol. Malic enzyme (NADP) (EC 1.1.1.40), encoded by WP_005008542.1.
- H2O + Diphosphate → H+ + 2 Phosphate in the cytosol. Inorganic diphosphatase (EC 3.6.1.1), encoded by WP_005007495.1 or WP_005007574.1 or WP_005008914.1 or WP_005013444.1.
- H2O + Inorganic triphosphate → H+ + Phosphate + Diphosphate in the cytosol. Inorganic triphosphatase (EC 3.6.1.25), encoded by WP_005007574.1 or WP_005008914.1.
- CO2 + H2O + Phosphoenolpyruvate → H+ + Oxaloacetate + Phosphate in the cytosol. Phosphoenolpyruvate carboxylase (EC 4.1.1.31), encoded by WP_005012310.1.
- ATP + Oxaloacetate → ADP + CO2 + Phosphoenolpyruvate in the cytosol. Phosphoenolpyruvate carboxykinase (EC 4.1.1.49), encoded by WP_005008321.1.